Organism: Callithrix jacchus

Ligands in cell-cell communication lists:
ADM: listed by ConnectomeDB2025; inferred from the human pair; PMID 15823563, 16111673
CORT: listed by ConnectomeDB2025; inferred from the human pair; PMID 12915402, 16111673

Receptor: MRGPRX2